Peptidoglycan biosynthesis in Leptospirillum ferrodiazotrophum

Class: Cell wall biogenesis. Proteins placed by automatic annotation (unreviewed entries).

Member: D-alanine--D-alanine ligase (EC 6.3.2.4). Genes: ddl (UBAL3_92050144, C6HX62)
  2 D-alanine + ATP = D-alanyl-D-alanine + ADP + phosphate + H(+) [RHEA:11224]
Member: UDP-N-acetylmuramate dehydrogenase (EC 1.3.1.98). Genes: murB (UBAL3_92050143, C6HX61)
  UDP-N-acetyl-alpha-D-muramate + NADP(+) = UDP-N-acetyl-3-O-(1-carboxyvinyl)-alpha-D-glucosamine + NADPH + H(+) [RHEA:12248]
Member: glutamate racemase (EC 5.1.1.3). Genes: murI (UBAL3_74420023, C6HUV6)
  L-glutamate = D-glutamate [RHEA:12813]
Member: UDP-N-acetylmuramoyl-L-alanine--D-glutamate ligase (EC 6.3.2.9). Genes: murD (UBAL3_92050139, C6HX57)
  UDP-N-acetyl-alpha-D-muramoyl-L-alanine + D-glutamate + ATP = UDP-N-acetyl-alpha-D-muramoyl-L-alanyl-D-glutamate + ADP + phosphate + H(+) [RHEA:16429]
Member: UDP-N-acetylglucosamine 1-carboxyvinyltransferase (EC 2.5.1.7). Genes: murA (UBAL3_94240186, C6HYV4)
  phosphoenolpyruvate + UDP-N-acetyl-alpha-D-glucosamine = UDP-N-acetyl-3-O-(1-carboxyvinyl)-alpha-D-glucosamine + phosphate [RHEA:18681]
Member: UDP-N-acetylmuramate--L-alanine ligase (EC 6.3.2.8). Genes: murC (UBAL3_92050142, C6HX60)
  UDP-N-acetyl-alpha-D-muramate + L-alanine + ATP = UDP-N-acetyl-alpha-D-muramoyl-L-alanine + ADP + phosphate + H(+) [RHEA:23372]
Member: UDP-N-acetylmuramoyl-L-alanyl-D-glutamate--2,6-diaminopimelate ligase (EC 6.3.2.13). Genes: murE (UBAL3_92050136, C6HX54)
  UDP-N-acetyl-alpha-D-muramoyl-L-alanyl-D-glutamate + meso-2,6-diaminopimelate + ATP = UDP-N-acetyl-alpha-D-muramoyl-L-alanyl-gamma-D-glutamyl-meso-2,6-diaminopimelate + ADP + phosphate + H(+) [RHEA:23676]
Member: phospho-N-acetylmuramoyl-pentapeptide-transferase (EC 2.7.8.13). Genes: mraY (UBAL3_92050138, C6HX56)
  UDP-N-acetyl-alpha-D-muramoyl-L-alanyl-gamma-D-glutamyl-meso-2,6-diaminopimeloyl-D-alanyl-D-alanine + di-trans,octa-cis-undecaprenyl phosphate = di-trans,octa-cis-undecaprenyl diphospho-N-acetyl-alpha-D-muramoyl-L-alanyl-D-glutamyl-meso-2,6-diaminopimeloyl-D-alanyl-D-alanine + UMP [RHEA:28386]
Member: undecaprenyldiphospho-muramoylpentapeptide beta-N-acetylglucosaminyltransferase (EC 2.4.1.227). Genes: murG (UBAL3_92050141, C6HX59)
  di-trans,octa-cis-undecaprenyl diphospho-N-acetyl-alpha-D-muramoyl-L-alanyl-D-glutamyl-meso-2,6-diaminopimeloyl-D-alanyl-D-alanine + UDP-N-acetyl-alpha-D-glucosamine = di-trans,octa-cis-undecaprenyl diphospho-[N-acetyl-alpha-D-glucosaminyl-(1->4)]-N-acetyl-alpha-D-muramoyl-L-alanyl-D-glutamyl-meso-2,6-diaminopimeloyl-D-alanyl-D-alanine + UDP + H(+) [RHEA:31227]
Other members. Genes: murJ (UBAL3_96270003, C6I150)
